Mitotic G1 phase and G1/S transition

Organism: Rattus norvegicus
Source: Reactome R-RNO-453279

Inferred computationally, by protein orthology, from the curated human pathway; names of forms and residue numbers follow that pathway's proteins.

PMID: 17244524, 9190208, 8259215, 10773440, 8078588, 8741839, 1828393, 8001816, 9448290, 9508775, 1828392, 1828394, 7859739, 23842645, 11719808, 8246996, 8497257, 15838516, 9724731

Parent pathway: Cell Cycle, Mitotic
Sub-pathways:
- G1 Phase (followed by: G1/S Transition)
- G1/S Transition
- G0 and Early G1

Members (sub-pathways included) (121): A0A8I5ZNE7, A0A8I5ZZ18, A0A8I6A6B5, Abl1, Adrm1, Akt1, Akt2, Akt3, B2GUZ0, B5DFB2, Cables1, Ccna1, Ccna2, Ccnd1, Ccnd2, Ccnd3, Ccne1, Ccne2, Ccnh, Cdc25a, Cdc6, Cdc7, Cdk2, Cdk4, Cdk6, Cdk7, Cdkn1b, Cdkn1c, Cdkn2b, Cdkn2d, Cdt1, Cks1b, Cul1, Dbf4, Dyrk1a, E2f1, E2f2, E2f3, E2f4, E2f5, Gmnn, Hdac1, Jak2, Lin37, Lin52, Lin54, Lin9, Lyn, Mcm10, Mcm2, Mcm3, Mcm4, Mcm5, Mcm8, Mnat1, Orc1, Orc2, Orc3, Orc4, Orc6, Pola1, Pola2, Pole, Pole2, Pole3, Pole4, Ppp2ca, Ppp2cb, Ppp2r1a, Ppp2r1b, Ppp2r2a, Ppp2r3b, Prim1, Prim2, Psma1, Psma2, Psma3, Psma4, Psma5, Psma6, Psma7, Psmb1, Psmb2, Psmb3, Psmb4, Psmb5, Psmb6, Psmb6l1, Psmb7, Psmc1, Psmc2, Psmc3, Psmc4, Psmc5, Psmd1, Psmd11, Psmd12, Psmd13, Psmd2, Psmd6, Psmd7, Psmd8, Ptk6, Q4V8E2, Q5M7U2, Q6AYN8, Rb1, Rbl1, Rbl2, Rpa1, Rpa2, Rpa3, Rps27a, Skp1, Src, Tfdp1, Tfdp2, Uba52, Ubb, Ubc, Wee1